Receptor: CXCR4
Organism: Ovis aries
Protein name: C-X-C chemokine receptor type 4 (Fragment)

Ligands in cell-cell communication lists:
1. CEL: listed by ConnectomeDB2025; inferred from the human pair; PMID 18037996
2. CXCL12: listed by ConnectomeDB2025; inferred from the human pair; PMID 10233851, 12714578, 22370717, 23469143, 8752280, 8752281, 9551924, 9712844
3. ENSOARG00020009588: listed by ConnectomeDB2025; inferred from the human pair; PMID 28360196
4. ENSOARG00020023189: listed by ConnectomeDB2025; inferred from the human pair; PMID 38502733
5. ENSOARG00020026335: listed by ConnectomeDB2025; inferred from the human pair; PMID 20802527
6. ENSOARG00020035870: listed by ConnectomeDB2025; inferred from the human pair; PMID 23659571
7. GPR15LG: listed by ConnectomeDB2025; inferred from the human pair; PMID 40394646
8. HMGB1: listed by ConnectomeDB2025; inferred from the human pair; PMID 22370717
9. MIF (Macrophage migration inhibitory factor): listed by ConnectomeDB2025; inferred from the human pair; PMID 17435771
10. TFF2: listed by ConnectomeDB2025; inferred from the human pair; PMID 19064997, 23183167
11. TFF3: listed by ConnectomeDB2025; inferred from the human pair; PMID 26780310